One subsystem of 16bestgem Ectocarpus fasciculatus MALE, a genome-scale metabolic model of Ectocarpus fasciculatus: 4 reactions and 15 genes.

1. RXN-16094
   malonyl-CoA + linoleoyl-CoA + H+ => CO2 + CoA + (11Z,14Z)-3-oxoicosadienoyl-CoA  (cytosol)
   Genes: (E_fasciculatus_M_contig58_15106_1) or (E_fasciculatus_M_contig135_3031_1) or (E_fasciculatus_M_contig202_6720_1) or (E_fasciculatus_M_contig118_1911_1) or (E_fasciculatus_M_contig5_14014_1) or (E_fasciculatus_M_contig16_4537_1) or (E_fasciculatus_M_contig17_4941_1)

2. RXN-16095
   (11Z,14Z)-3-oxoicosadienoyl-CoA + NADPH + H+ => (3R,11Z,14Z)-3-hydroxyicosadienoyl-CoA + NADP+  (cytosol)
   Genes: (E_fasciculatus_M_contig3_9810_1) or (E_fasciculatus_M_contig131_2858_1)

3. RXN-16096
   (3R,11Z,14Z)-3-hydroxyicosadienoyl-CoA => (2E,11Z,14Z)-icosatrienoyl-CoA + H2O  (cytosol)
   Genes: (E_fasciculatus_M_contig42_12891_1) or (E_fasciculatus_M_contig81_17863_1 and E_fasciculatus_M_contig81_17865_1) or (E_fasciculatus_M_contig69_16437_1)

4. RXN-16097
   (2E,11Z,14Z)-icosatrienoyl-CoA + NADPH + H+ => (11Z,14Z)-icosadienoyl-CoA + NADP+  (cytosol)
   Genes: (E_fasciculatus_M_contig1_402_1) or (E_fasciculatus_M_contig6_15274_1)

Genes: E_fasciculatus_M_contig58_15106_1, E_fasciculatus_M_contig135_3031_1, E_fasciculatus_M_contig202_6720_1, E_fasciculatus_M_contig118_1911_1, E_fasciculatus_M_contig5_14014_1, E_fasciculatus_M_contig16_4537_1, E_fasciculatus_M_contig17_4941_1, E_fasciculatus_M_contig3_9810_1, E_fasciculatus_M_contig131_2858_1, E_fasciculatus_M_contig42_12891_1, E_fasciculatus_M_contig81_17863_1, E_fasciculatus_M_contig81_17865_1, E_fasciculatus_M_contig69_16437_1, E_fasciculatus_M_contig1_402_1, E_fasciculatus_M_contig6_15274_1

Subsystem: arachidonate biosynthesis V (8-detaturase, mammals)